Central Metabolism in Nocardia arizonensis W9405
Subsystem of EMBL GEMs Nocardia arizonensis W9405, a genome-scale metabolic model of Nocardia arizonensis W9405. It holds 3 reactions and 4 genes.
The model file names no subsystems; reactions are grouped by the subsystem or pathway that their identifiers have in BiGG, VMH, KEGG or MetaCyc, so a group may be only a fragment of its pathway.

1. Gamma-hydroxybutyrate dehydrogenase (NADPH) (GHBDHy), EC 1.1.1.-, 1.1.1.
   H+ + NADPH + Succinic semialdehyde <=> Gamma-hydroxybutyrate + NADP+  (cytosol)
   Genes: WP_082393618.1

2. Inositol 2-dehydrogenase (INS2D), EC 1.1.1.18
   Myo-Inositol + NAD+ => H+ + NADH + 2-Inosose  (cytosol)
   Genes: WP_054814498.1

3. 3-oxoacid CoA-transferase (Succinyl-CoA: acetoacetate) (OCOAT1), EC 2.8.3.5
   Acetoacetate + Succinyl-CoA => Acetoacetyl-CoA + Succinate  (cytosol)
   Genes: WP_054814910.1 and WP_054814911.1